# RCSD1
Organism: Homo sapiens
Evidence: text mining, prediction, high-throughput screens or automatic expansion of pathway diagrams; not curated as such by hand
Identifier: Q6JBY9
Protein name: CapZ-interacting protein

Text-mined or predicted regulation:
- Transcription factors without a cited paper, each regulates transcription of RCSD1: CEBPA, CTCF, EGR1, ESR1, ETS1, FOXA1, GATA3, PRDM14, TFAP2C, VDR [PAZAR, DoRothEA confidence D]; GATA2 [ENCODE-proximal, PAZAR, DoRothEA confidence D]; KLF13 [ARACNe-GTEx, ReMap, DoRothEA confidence C]; STAT1 [HOCOMOCO, PAZAR, DoRothEA confidence C]; ZNF197, ZNF318 [ReMap, DoRothEA confidence D]; ZNF263 [JASPAR, PAZAR, DoRothEA confidence C]